Butanoate metabolism in Paracoccus alcaliphilus DSM 8512
Subsystem of EMBL GEMs Paracoccus alcaliphilus DSM 8512, a genome-scale metabolic model of Paracoccus alcaliphilus DSM 8512. It holds 4 reactions and 3 genes.
The model file names no subsystems; reactions are grouped by the subsystem or pathway that their identifiers have in BiGG, VMH, KEGG or MetaCyc, so a group may be only a fragment of its pathway.

reaction | equation | compartment | EC | gene rule | PMID
R R  butanediol dehydrogenase | NAD+ + R R 2 3 Butanediol ⇌ H+ + NADH + R Acetoin | cytosol | 1.1.1.4 | WP_090610256.1 | -
Acetoin dehydrogenase | NAD+ + R Acetoin → H+ + NADH + Diacetyl | cytosol | 1.1.1.303 | WP_090615637.1 | -
Acetoin dehydrogenase | NADP+ + R Acetoin → H+ + NADPH + Diacetyl | cytosol | - | WP_090615637.1 | -
HCO3 equilibration reaction | CO2 + H2O ⇌ H+ + Bicarbonate | cytosol | 4.2.1.1 | WP_090613988.1 (can also be spontaneous) | -

Genes: WP_090615637.1, WP_090610256.1, WP_090613988.1